Protein lipoylation via endogenous pathway in Thermobacillus composti KWC4

Class: Protein modification. Proteins placed by automatic annotation (unreviewed entries).

Sub-pathway: protein N(6)-(lipoyl)lysine from octanoyl-[acyl-carrier-protein]
Step 1 of 2: lipoyl(octanoyl) transferase (EC 2.3.1.181). Genes: lipB (Theco_1954, L0EEG5)
  octanoyl-[ACP] + L-lysyl-[protein] = N(6)-octanoyl-L-lysyl-[protein] + holo-[ACP] + H(+) [RHEA:17665]
